L-lysine biosynthesis via DAP pathway in Companilactobacillus zhachilii

Class: Amino-acid biosynthesis. Proteins placed by automatic annotation (unreviewed entries).

Sub-pathway: (S)-tetrahydrodipicolinate from L-aspartate
Step 1 of 4: aspartate kinase (EC 2.7.2.4). Genes: D1B17_02640 (A0A386PPK2), D1B17_08360 (A0A386PU68)
  L-aspartate + ATP = 4-phospho-L-aspartate + ADP [RHEA:23776]
Step 2 of 4: aspartate-semialdehyde dehydrogenase (EC 1.2.1.11). Genes: asd (D1B17_08325, A0A386PRK1)
  L-aspartate 4-semialdehyde + phosphate + NADP(+) = 4-phospho-L-aspartate + NADPH + H(+) [RHEA:24284]
Step 3 of 4: 4-hydroxy-tetrahydrodipicolinate synthase (EC 4.3.3.7). Genes: dapA (D1B17_08340, A0A386PRR9)
  L-aspartate 4-semialdehyde + pyruvate = (2S,4S)-4-hydroxy-2,3,4,5-tetrahydrodipicolinate + H2O + H(+) [RHEA:34171]
Step 4 of 4: 4-hydroxy-tetrahydrodipicolinate reductase (EC 1.17.1.8). Genes: dapB (D1B17_08335, A0A386PVA6)
  (S)-2,3,4,5-tetrahydrodipicolinate + NADP(+) + H2O = (2S,4S)-4-hydroxy-2,3,4,5-tetrahydrodipicolinate + NADPH + H(+) [RHEA:35331]
  (S)-2,3,4,5-tetrahydrodipicolinate + NAD(+) + H2O = (2S,4S)-4-hydroxy-2,3,4,5-tetrahydrodipicolinate + NADH + H(+) [RHEA:35323]

Sub-pathway: LL-2,6-diaminopimelate from (S)-tetrahydrodipicolinate (acetylase route)
Step 1 of 3: tetrahydrodipicolinate N-acetyltransferase (EC 2.3.1.89). Genes: dapD (D1B17_08350, A0A386PRP4)
  (S)-2,3,4,5-tetrahydrodipicolinate + acetyl-CoA + H2O = L-2-acetamido-6-oxoheptanedioate + CoA [RHEA:13085]
Step 3 of 3: N-acetyldiaminopimelate deacetylase (EC 3.5.1.47). Genes: D1B17_08345 (A0A386PUM4)
  N-acetyl-(2S,6S)-2,6-diaminopimelate + H2O = (2S,6S)-2,6-diaminopimelate + acetate [RHEA:20405]

Sub-pathway: DL-2,6-diaminopimelate from LL-2,6-diaminopimelate
Step 1 of 1: diaminopimelate epimerase (EC 5.1.1.7). Genes: dapF (D1B17_08365, A0A386PUM8)
  (2S,6S)-2,6-diaminopimelate = meso-2,6-diaminopimelate [RHEA:15393]

Sub-pathway: L-lysine from DL-2,6-diaminopimelate
Step 1 of 1: diaminopimelate decarboxylase (EC 4.1.1.20). Genes: lysA (D1B17_08355, A0A386PW12)
  meso-2,6-diaminopimelate + H(+) = L-lysine + CO2 [RHEA:15101]
